# Nitrogen metabolism - Enterobacter chuandaensis
KEGG pathway echu00910
Organism: Enterobacter chuandaensis (Prokaryotes > Bacteria > Enterobacteria > Enterobacter)
The steps and any description are KEGG's general ones. This genome's genes are matched to them by orthology.
Only part of this genome's gene assignments is listed here.
Class: Metabolism > Energy metabolism

Assimilatory nitrate reduction, nitrate => ammonia (module M00531, complete in this genome):
1. Nitrate <=> Nitrite. Nitrite + Acceptor + H2O <=> Nitrate + Reduced acceptor (R00798, EC 1.7.99.-). Catalysed by nitrate reductase / nitrite oxidoreductase, alpha subunit: RQP59_11520, RQP59_12465; nitrate reductase / nitrite oxidoreductase, beta subunit: narH (RQP59_11525), narH (RQP59_12460); nitrate reductase gamma subunit: narI (RQP59_11535), narI (RQP59_12450).
2. Nitrite => Ammonia. Ammonia + 3 NAD+ + 2 H2O <=> Nitrite + 3 NADH + 3 H+ (R00787, EC 1.7.1.15, 1.7.1.4). Catalysed by nitrite reductase [NAD(P)H]: nirB (RQP59_11490); nitrite reductase (NADH) large subunit: nirB (RQP59_21805); nitrite reductase (NADH) small subunit: nirD (RQP59_21810). Alternatively: Ammonia + 3 NADP+ + 2 H2O <=> Nitrite + 3 NADPH + 3 H+ (R00789, EC 1.7.1.4). Catalysed by nitrite reductase [NAD(P)H]: nirB.

Further reactions:
- Nitrate => Nitrite. Nitrate + Hydroquinone <=> Nitrite + Quinone + H2O (R09497, EC 1.7.5.1). Catalysed by nitrate reductase / nitrite oxidoreductase, alpha subunit: RQP59_11520, RQP59_12465; nitrate reductase / nitrite oxidoreductase, beta subunit: narH; nitrate reductase gamma subunit: narI.
- Ammonia => L-Glutamine. ATP + L-Glutamate + Ammonia <=> ADP + Orthophosphate + L-Glutamine (R00253, EC 6.3.1.2). Catalysed by glutamine synthetase: glnA (RQP59_23430).
- L-Glutamate <=> Ammonia. L-Glutamate + NADP+ + H2O <=> 2-Oxoglutarate + Ammonia + NADPH + H+ (R00248, EC 1.4.1.13, 1.4.1.4). Catalysed by glutamate dehydrogenase (NADP+): gdhA (RQP59_09250); glutamate synthase (NADPH) large chain: gltB (RQP59_21040).
- L-Glutamine => L-Glutamate. 2 L-Glutamate + NADP+ <=> L-Glutamine + 2-Oxoglutarate + NADPH + H+ (R00114, EC 1.4.1.13). Catalysed by glutamate synthase (NADPH) large chain: gltB.
- CO2 => HCO3-. HCO3- + H+ <=> CO2 + H2O (R10092, EC 4.2.1.1). Catalysed by carbonic anhydrase: RQP59_21225.
- Hydroxylamine => Ammonia. Ammonia + NAD+ + H2O <=> Hydroxylamine + NADH + H+ (R00143, EC 1.7.99.1). Catalysed by hydroxylamine reductase: hcp (RQP59_07660).

Other genes on the map:
- RQP59_11515: NarK family nitrate/nitrite MFS transporter [K02575]
- RQP59_12470: NarK family nitrate/nitrite MFS transporter [K02575]
- RQP59_11475: CmpA/NrtA family ABC transporter substrate-binding protein [K15576]
- ntrB (RQP59_11480): (GenBank) nitrate ABC transporter permease [K15577]
- RQP59_11485: ABC transporter ATP-binding protein [K15578; EC 7.3.2.4]

Modules complete in this genome:
- Assimilatory nitrate reduction, nitrate => ammonia (M00531)
- Dissimilatory nitrate reduction, nitrate => ammonia (M00530)
